Methylamine degradation in Gluconacetobacter aggeris

Class: One-carbon metabolism. Proteins placed by automatic annotation (unreviewed entries).

Sub-pathway: formaldehyde from methylamine
Step 1 of 1: methylamine dehydrogenase (amicyanin) (EC 1.4.9.1). Genes: HLH36_00900 (A0A7W4IPZ1), HLH36_14885 (A0A7W4P0F5)
  2 oxidized [amicyanin] + methylamine + H2O = 2 reduced [amicyanin] + formaldehyde + NH4(+) + 2 H(+) [RHEA:30207]

Not placed at a step:
Other members. Genes: HLH36_00890 (A0A7W4IPX9)
